One subsystem of KBase model GCF_000264495.1, a genome-scale metabolic model of Thermogladius calderae 1633: 30 reactions and 18 genes.
The model file names no subsystems; reactions are grouped by the subsystem or pathway that their identifiers have in BiGG, VMH, KEGG or MetaCyc, so a group may be only a fragment of its pathway.

- ATP + CMP + H+ ⇌ ADP + CDP in the cytosol. ATP:CMP phosphotransferase (EC 2.7.4.14, 2.7.4.25), encoded by cmk [TCELL_RS01810]. KEGG R00512.
- ATP + CDP ⇌ ADP + CTP in the cytosol. ATP:CDP phosphotransferase (EC 2.7.4.6), encoded by ndk [TCELL_RS02845]. KEGG R00570.
- CTP + trdrd → H2O + dCTP + trdox in the cytosol. 2'-Deoxyuridine 5'-triphosphate:oxydized-thioredoxin 2'-oxidoreductase (EC 1.17.4.2), encoded by TCELL_RS01930. KEGG R02022.
- ATP + dCDP ⇌ ADP + dCTP in the cytosol. ATP:dCDP phosphotransferase (EC 2.7.4.6), encoded by ndk [TCELL_RS02845]. KEGG R02326.
- H2O + H+ + dCTP → NH3 + dUTP in the cytosol. dCTP aminohydrolase (EC 3.5.4.13), encoded by dcd [TCELL_RS01915]. KEGG R02325.
- ATP + dUDP ⇌ ADP + dUTP in the cytosol. ATP:dUDP phosphotransferase (EC 2.7.4.6), encoded by ndk [TCELL_RS02845]. KEGG R02331.
- NADPH + H+ + trdox ⇌ NADP + trdrd in the cytosol. NADPH:oxidized-thioredoxin oxidoreductase (EC 1.6.4.5, 1.8.1.9), encoded by trxB [TCELL_RS01415]. KEGG R02016.
- UTP + trdrd → H2O + dUTP + trdox in the cytosol. 2'-Deoxyuridine 5'-triphosphate:oxydized-thioredoxin 2'-oxidoreductase (EC 1.17.4.2), encoded by TCELL_RS01930. KEGG R02023.
- ATP + NH3 + UTP ⇌ ADP + Phosphate + CTP + 2 H+ in the cytosol. UTP:ammonia ligase(ADP-forming) (EC 6.3.4.2), encoded by TCELL_RS00720. KEGG R00571.
- H2O + CTP + H+ → NH3 + UTP in the cytosol. CTP aminohydrolase (EC 3.5.4.13), encoded by dcd [TCELL_RS01915]. KEGG R00568.
- H2O + ATP + L-Glutamine + UTP → ADP + Phosphate + L-Glutamate + CTP + 2 H+ in the cytosol. UTP:L-glutamine amido-ligase (ADP-forming) (EC 6.3.4.2), encoded by TCELL_RS00720. KEGG R00573.
- ATP + UDP ⇌ ADP + UTP in the cytosol. ATP:UDP phosphotransferase (EC 2.7.4.6), encoded by ndk [TCELL_RS02845]. KEGG R00156.
- ATP + H+ + dCMP ⇌ ADP + dCDP in the cytosol. ATP:dCMP phosphotransferase (EC 2.7.4.14, 2.7.4.25), encoded by cmk [TCELL_RS01810]. KEGG R01665.
- PRPP + Orotate → PPi + H+ + Orotidylic acid in the cytosol. Orotidine-5'-phosphate:diphosphate phospho-alpha-D-ribosyl-transferase (EC 2.4.2.10), encoded by pyrE [TCELL_RS05500]. KEGG R01870.
- H+ + Orotidylic acid → CO2 + UMP in the cytosol. orotidine-5'-phosphate carboxy-lyase (UMP-forming) (EC 4.1.1.23), encoded by pyrF [TCELL_RS05495]. KEGG R00965.
- H2O + S-Dihydroorotate ⇌ H+ + N-Carbamoyl-L-aspartate in the cytosol. (S)-Dihydroorotate amidohydrolase (EC 3.5.2.3), encoded by allB [TCELL_RS05530]. KEGG R01993.
- ITP + Cytidine ⇌ CMP + H+ + IDP in the cytosol. ITP:cytidine 5'-phosphotransferase (EC 2.7.1.48), encoded by cmk [TCELL_RS01810]. KEGG R00962.
- Phosphate + Thymidine ⇌ Thymine + deoxyribose-1-phosphate in the cytosol. thymidine:phosphate deoxy-alpha-D-ribosyltransferase (EC 2.4.2.2, 2.4.2.4), encoded by TCELL_RS06390. KEGG R01570.
- NADP + Dihydrothymine ⇌ NADPH + H+ + Thymine in the cytosol. 5,6-Dihydrothymine:NADP+ oxidoreductase (EC 1.3.1.2), encoded by TCELL_RS07035. KEGG R01415.
- Phosphate + Deoxyuridine ⇌ Uracil + deoxyribose-1-phosphate in the cytosol. deoxyuridine:orthophosphate 2-deoxy-D-ribosyltransferase (EC 2.4.2.1, 2.4.2.23, 2.4.2.3), encoded by TCELL_RS05985 and TCELL_RS06765. KEGG R02484.
- Uracil + PRPP → PPi + H+ + UMP in the cytosol. UMP:diphosphate phospho-alpha-D-ribosyltransferase (EC 2.4.2.9), encoded by upp [TCELL_RS06905] and upp [TCELL_RS06365]. KEGG R00966.
- Phosphate + Uridine ⇌ Uracil + Ribose 1-phosphate in the cytosol. Uridine:phosphate alpha-D-ribosyltransferase (EC 2.4.2.2, 2.4.2.3), encoded by udp [TCELL_RS03775]. KEGG R01876.
- NADP + Hydrouracil ⇌ NADPH + H+ + Uracil in the cytosol. 5,6-Dihydrouracil:NADP+ oxidoreductase (EC 1.3.1.2), encoded by TCELL_RS07035. KEGG R00978.
- L-Aspartate + Carbamoylphosphate → Phosphate + H+ + N-Carbamoyl-L-aspartate in the cytosol. Carbamoyl-phosphate:L-aspartate carbamoyltransferase (EC 2.1.3.2), encoded by pyrB [TCELL_RS05490]. KEGG R01397.
- H2O + H+ + Deoxycytidine → NH3 + Deoxyuridine in the cytosol. Deoxycytidine aminohydrolase (EC 3.5.4.14, 3.5.4.5), encoded by TCELL_RS04265. KEGG R02485.
- H2O + H+ + Cytidine → NH3 + Uridine in the cytosol. Cytidine aminohydrolase (EC 3.5.4.5), encoded by TCELL_RS04265. KEGG R01878.
- ADP + dUDP → ATP + H+ + dUMP in the cytosol. ATP:dUMP phosphotransferase (EC 2.7.4.4, 2.7.4.9), no gene assigned. KEGG R02098.
- 5-10-Methylenetetrahydrofolate + dUMP → dTMP + Dihydrofolate in the cytosol. 5,10-Methylenetetrahydrofolate:dUMP C-methyltransferase (EC 2.1.1.45), no gene assigned. KEGG R02101.
- ATP + H+ + dTMP ⇌ ADP + dTDP in the cytosol. ATP:dTMP phosphotransferase (EC 2.7.4.12, 2.7.4.13, 2.7.4.9), encoded by tmk [TCELL_RS00645]. KEGG R02094.
- ATP + dTDP ⇌ ADP + TTP in the cytosol. ATP:dTDP phosphotransferase (EC 2.7.4.6), encoded by ndk [TCELL_RS02845]. KEGG R02093.

Subsystem: Pyrimidine metabolism